Pathway: Glycine, serine and threonine metabolism - Sphingobium fuliginis KK22
KEGG pathway sbar00260
Organism: Sphingobium fuliginis KK22 (Prokaryotes > Bacteria > Alphaproteobacteria > Sphingobium)
The steps and any description are KEGG's general ones. This genome's genes are matched to them by orthology.
Class: Metabolism > Amino acid metabolism

## Threonine biosynthesis, aspartate => homoserine => threonine (module M00018, complete in this genome)
1) L-Aspartate => 4-Phospho-L-aspartate. ATP + L-Aspartate <=> ADP + 4-Phospho-L-aspartate (R00480, EC 2.7.2.4). Catalysed by aspartate kinase: H5V43_09570.
2) 4-Phospho-L-aspartate => L-Aspartate 4-semialdehyde. L-Aspartate 4-semialdehyde + Orthophosphate + NADP+ <=> 4-Phospho-L-aspartate + NADPH + H+ (R02291, EC 1.2.1.11). Catalysed by aspartate-semialdehyde dehydrogenase: H5V43_05780.
3) L-Aspartate 4-semialdehyde <=> L-Homoserine. L-Homoserine + NAD+ <=> L-Aspartate 4-semialdehyde + NADH + H+ (R01773, EC 1.1.1.3). Catalysed by homoserine dehydrogenase: H5V43_15845. Alternatively: L-Homoserine + NADP+ <=> L-Aspartate 4-semialdehyde + NADPH + H+ (R01775, EC 1.1.1.3). Catalysed by homoserine dehydrogenase: H5V43_15845.
4) L-Homoserine => O-Phospho-L-homoserine. ATP + L-Homoserine <=> ADP + O-Phospho-L-homoserine (R01771, EC 2.7.1.39). Catalysed by homoserine kinase type II: thrB (H5V43_10175).
5) O-Phospho-L-homoserine => L-Threonine. O-Phospho-L-homoserine + H2O <=> L-Threonine + Orthophosphate (R01466, EC 4.2.3.1). Catalysed by threonine synthase: H5V43_15610.

## Serine biosynthesis, glycerate-3P => serine (module M00020, complete in this genome)
1) 3-Phospho-D-glycerate <=> 3-Phosphonooxypyruvate. 3-Phospho-D-glycerate + NAD+ <=> 3-Phosphonooxypyruvate + NADH + H+ (R01513, EC 1.1.1.95). Catalysed by D-3-phosphoglycerate dehydrogenase / 2-oxoglutarate reductase: H5V43_12765.
2) 3-Phosphonooxypyruvate <=> O-Phospho-L-serine. O-Phospho-L-serine + 2-Oxoglutarate <=> 3-Phosphonooxypyruvate + L-Glutamate (R04173, EC 2.6.1.52). Catalysed by phosphoserine aminotransferase: H5V43_12770.
3) O-Phospho-L-serine => L-Serine. O-Phospho-L-serine + H2O <=> L-Serine + Orthophosphate (R00582, EC 3.1.3.3). Catalysed by phosphoserine phosphatase: serB (H5V43_04915).

## Glycine cleavage system (module M00621, complete in this genome)
1) Glycine + Lipoylprotein <=> [Protein]-S8-aminomethyldihydrolipoyllysine + CO2 (R03425, EC 1.4.4.2). Catalysed by glycine cleavage system P protein (glycine dehydrogenase) subunit 1: gcvPA (H5V43_09985); glycine cleavage system P protein (glycine dehydrogenase) subunit 2: gcvPB (H5V43_09980).
2) [Protein]-S8-aminomethyldihydrolipoyllysine + Tetrahydrofolate <=> Dihydrolipoylprotein + 5,10-Methylenetetrahydrofolate + Ammonia (R04125, EC 2.1.2.10). Catalysed by glycine cleavage system T protein (aminomethyltransferase): gcvT (H5V43_09995).
3) Dihydrolipoylprotein => Lipoylprotein. Dihydrolipoylprotein + NAD+ <=> Lipoylprotein + NADH + H+ (R03815, EC 1.8.1.4). Catalysed by dihydrolipoyl dehydrogenase: lpdA (H5V43_01940), lpdA (H5V43_06735).
4) From the substrate of step 2: Glycine + Tetrahydrofolate => Ammonia + 5,10-Methylenetetrahydrofolate. Glycine + Tetrahydrofolate + NAD+ <=> 5,10-Methylenetetrahydrofolate + Ammonia + CO2 + NADH + H+ (R01221, EC 1.4.1.27). Catalysed by glycine cleavage system P protein (glycine dehydrogenase) subunit 1: gcvPA; glycine cleavage system P protein (glycine dehydrogenase) subunit 2: gcvPB; dihydrolipoyl dehydrogenase: lpdA; glycine cleavage system T protein (aminomethyltransferase): gcvT; glycine cleavage system H protein: gcvH (H5V43_09990).

## Further reactions
Glycine <=> L-Serine. 5,10-Methylenetetrahydrofolate + Glycine + H2O <=> Tetrahydrofolate + L-Serine (R00945, EC 2.1.2.1). Catalysed by glycine hydroxymethyltransferase: H5V43_05215.
L-Serine => Pyruvate. L-Serine <=> Pyruvate + Ammonia (R00220, EC 4.3.1.17, 4.3.1.19). Catalysed by L-serine dehydratase: H5V43_07730; threonine dehydratase: H5V43_02770, H5V43_10350.
Betaine aldehyde => Betaine. Betaine aldehyde + NAD+ + H2O <=> Betaine + NADH + 2 H+ (R02565, EC 1.2.1.8). Catalysed by betaine-aldehyde dehydrogenase: H5V43_17585.
Betaine aldehyde => Betaine. Betaine aldehyde + NADP+ + H2O <=> Betaine + NADPH + 2 H+ (R02566, EC 1.2.1.8). Catalysed by betaine-aldehyde dehydrogenase: H5V43_17585.
L-Threonine <=> Glycine. L-Threonine <=> Glycine + Acetaldehyde (R00751, EC 4.1.2.48). Catalysed by threonine aldolase: H5V43_14710.
Aminoacetone => Methylglyoxal. Aminoacetone + H2O + Oxygen <=> Methylglyoxal + Ammonia + Hydrogen peroxide (R02529, EC 1.4.3.4). Catalysed by monoamine oxidase: H5V43_20225, H5V43_20500.
Glycine => 5-Aminolevulinate. Succinyl-CoA + Glycine <=> 5-Aminolevulinate + CoA + CO2 (R00830, EC 2.3.1.37). Catalysed by 5-aminolevulinate synthase: hemA (H5V43_05945).
Glycine <=> L-Allothreonine. L-Allothreonine <=> Glycine + Acetaldehyde (R06171, EC 4.1.2.48). Catalysed by threonine aldolase: H5V43_14710.
L-Threonine => 2-Oxobutanoate. L-Threonine <=> 2-Oxobutanoate + Ammonia (R00996, EC 4.3.1.19). Catalysed by threonine dehydratase: H5V43_02770, H5V43_10350.
L-Serine => Phosphatidylserine. CDP-diacylglycerol + L-Serine <=> CMP + Phosphatidylserine (R01800, EC 2.7.8.8). Catalysed by CDP-diacylglycerol---serine O-phosphatidyltransferase: H5V43_02000.
L-Serine => L-Tryptophan. L-Serine + Indoleglycerol phosphate <=> L-Tryptophan + D-Glyceraldehyde 3-phosphate + H2O (R02722, EC 4.2.1.20). Catalysed by tryptophan synthase alpha chain: H5V43_05430; tryptophan synthase beta chain: trpB (H5V43_05435).
D-Glycerate <=> Hydroxypyruvate. D-Glycerate + NAD+ <=> Hydroxypyruvate + NADH + H+ (R01388, EC 1.1.1.81). Catalysed by glyoxylate/hydroxypyruvate reductase: H5V43_10835, H5V43_11075.
D-Glycerate <=> Hydroxypyruvate. D-Glycerate + NADP+ <=> Hydroxypyruvate + NADPH + H+ (R01392, EC 1.1.1.79, 1.1.1.81). Catalysed by glyoxylate/hydroxypyruvate reductase: H5V43_10835, H5V43_11075.
D-Glycerate => 3-Phospho-D-glycerate. ATP + D-Glycerate <=> ADP + 3-Phospho-D-glycerate (R01514, EC 2.7.1.31). Catalysed by D-glycerate 3-kinase: H5V43_10595.
2-Phospho-D-glycerate <=> 3-Phospho-D-glycerate (R01518, EC 5.4.2.11). Catalysed by 2,3-bisphosphoglycerate-dependent phosphoglycerate mutase: gpmA (H5V43_07165).

## Modules complete in this genome
Serine biosynthesis, glycerate-3P => serine (M00020)
Threonine biosynthesis, aspartate => homoserine => threonine (M00018)
Glycine cleavage system (M00621)
